Citric Acid Cycle in Herbaspirillum seropedicae Z67
Subsystem of EMBL GEMs Herbaspirillum seropedicae Z67, a genome-scale metabolic model of Herbaspirillum seropedicae Z67. It holds 12 reactions and 16 genes.
The model file names no subsystems; reactions are grouped by the subsystem or pathway that their identifiers have in BiGG, VMH, KEGG or MetaCyc, so a group may be only a fragment of its pathway.

1. Oxoglutarate dehydrogenase (dihydrolipoamide S-succinyltransferase) (AKGDb), EC 2.3.1.61
   CoA + S Succinyldihydrolipoamide => Succinyl-CoA + Dihydrolipoamide  (cytosol)
   Genes: odhB

2. Succinyl-CoA synthetase (ADP-forming) (SUCOAS), EC 6.2.1.5
   ATP + CoA + Succinate <=> ADP + Phosphate + Succinyl-CoA  (cytosol)
   Genes: sucC and sucD

3. Fumarase (FUM), EC 4.2.1.2
   Fumarate + H2O <=> L-Malate  (cytosol)
   Genes: fumC or ACP92_RS07725

4. Malate dehydrogenase (MDH), EC 1.1.1.37
   L-Malate + NAD+ <=> H+ + NADH + Oxaloacetate  (cytosol)
   Genes: ACP92_RS14890 or WP_013235275.1

5. Citrate synthase (CS), EC 2.3.3.3
   Acetyl-CoA + H2O + Oxaloacetate => Citrate + CoA + H+  (cytosol)
   Genes: ACP92_RS06350 or gltA

6. Aconitase (ACONT), EC 4.2.1.3
   Citrate <=> Isocitrate  (cytosol)
   Genes: acnA

7. Aconitase (half-reaction B, Isocitrate hydro-lyase) (ACONTb), EC 4.2.1.3
   Cis-Aconitate + H2O <=> Isocitrate  (cytosol)
   Genes: acnA

8. Isocitrate dehydrogenase (NADP) (ICDHyr), EC 1.1.1.42
   Isocitrate + NADP+ <=> 2-Oxoglutarate + CO2 + NADPH  (cytosol)
   Genes: icd or ACP92_RS12540

9. 2-Oxogluterate dehydrogenase (AKGDH), EC 2.3.1.61
   2-Oxoglutarate + CoA + NAD+ => CO2 + NADH + Succinyl-CoA  (cytosol)
   Genes: (lpdA and odhB and ACP92_RS14850) or (lpdA and odhB and ACP92_RS14850)

10. Aconitase (half-reaction A, Citrate hydro-lyase) (ACONTa), EC 4.2.1.3
   Citrate <=> Cis-Aconitate + H2O  (cytosol)
   Genes: acnA

11. Citrate lyase (CITL), EC 4.1.3.6
   Citrate => Acetate + Oxaloacetate  (cytosol)
   Genes: ACP92_RS14000

12. Malate dehydrogenase (ubiquinone 8 as acceptor) (MDH2)
   L-Malate + Ubiquinone-8 => Oxaloacetate + Ubiquinol-8  (cytosol)
   Genes: mqo

Genes: acnA, odhB, lpdA, ACP92_RS14850, ACP92_RS14000, ACP92_RS06350, gltA, fumC, ACP92_RS07725, icd, ACP92_RS12540, ACP92_RS14890, WP_013235275.1, mqo, sucC, sucD